A KEGG organism pathway
Organism: Xylanimonas protaetiae (Prokaryotes > Bacteria > Actinomycetota > Xylanimonas)
Projected from a reference pathway through KEGG orthologs, so not all of it need apply to this organism.

## Reactions
Phosphatidate => CDP-diacylglycerol. CTP + Phosphatidate <=> Diphosphate + CDP-diacylglycerol (R01799, EC 2.7.7.41). Catalysed by phosphatidate cytidylyltransferase: ET471_11390.
1,2-Diacyl-sn-glycerol => Phosphatidate. ATP + 1,2-Diacyl-sn-glycerol <=> ADP + Phosphatidate (R02240, EC 2.7.1.107). Catalysed by diacylglycerol kinase (ATP): ET471_04530, ET471_14100.
Phosphatidylcholine => Choline phosphate + 1,2-Diacyl-sn-glycerol. Phosphatidylcholine + H2O <=> 1,2-Diacyl-sn-glycerol + Choline phosphate (R01312, EC 3.1.4.3). Catalysed by phospholipase C: ET471_05870.
sn-Glycero-3-phosphocholine => sn-Glycerol 3-phosphate + Choline. sn-Glycero-3-phosphocholine + H2O <=> Choline + sn-Glycerol 3-phosphate (R01030, EC 3.1.4.46). Catalysed by glycerophosphoryl diester phosphodiesterase: ET471_03725, ET471_14520.
sn-Glycerol 3-phosphate <=> Glycerone phosphate. sn-Glycerol 3-phosphate + NAD+ <=> Glycerone phosphate + NADH + H+ (R00842, EC 1.1.1.94). Catalysed by glycerol-3-phosphate dehydrogenase (NAD(P)+): ET471_17360.
1-Acyl-sn-glycerol 3-phosphate => Phosphatidate. Phosphatidate + CoA <=> 1-Acyl-sn-glycerol 3-phosphate + Acyl-CoA (R02241, EC 2.3.1.51). Catalysed by 1-acyl-sn-glycerol-3-phosphate acyltransferase: ET471_05580, ET471_15775.
sn-Glycerol 3-phosphate <=> Glycerone phosphate. sn-Glycerol 3-phosphate + NADP+ <=> Glycerone phosphate + NADPH + H+ (R00844, EC 1.1.1.94). Catalysed by glycerol-3-phosphate dehydrogenase (NAD(P)+): ET471_17360.
sn-Glycerol 3-phosphate <=> Glycerone phosphate. sn-Glycerol 3-phosphate + FAD <=> Glycerone phosphate + FADH2 (R00848, EC 1.1.5.3). Catalysed by glycerol-3-phosphate dehydrogenase: ET471_07475.
Phosphatidylethanolamine => Ethanolamine phosphate + 1,2-Diacyl-sn-glycerol. Phosphatidylethanolamine + H2O <=> 1,2-Diacyl-sn-glycerol + Ethanolamine phosphate (R02052, EC 3.1.4.3). Catalysed by phospholipase C: ET471_05870.
sn-Glycero-3-phosphoethanolamine => Ethanolamine + sn-Glycerol 3-phosphate. sn-Glycero-3-phosphoethanolamine + H2O <=> Ethanolamine + sn-Glycerol 3-phosphate (R01470, EC 3.1.4.46). Catalysed by glycerophosphoryl diester phosphodiesterase: ET471_03725, ET471_14520.
CDP-diacylglycerol => Phosphatidylglycerophosphate. CDP-diacylglycerol + sn-Glycerol 3-phosphate <=> CMP + Phosphatidylglycerophosphate (R01801, EC 2.7.8.5). Catalysed by CDP-diacylglycerol---glycerol-3-phosphate 3-phosphatidyltransferase: pgsA (ET471_11620).
Phosphatidylglycerol => 1,2-Diacyl-sn-glycerol + 1,2-Diacyl-sn-glycerol. Phosphatidylglycerol + H2O <=> 1,2-Diacyl-sn-glycerol + sn-Glycerol 3-phosphate (R02027, EC 3.1.4.3). Catalysed by phospholipase C: ET471_05870.
CDP-diacylglycerol + Phosphatidylglycerol => Cardiolipin. Phosphatidylglycerol + CDP-diacylglycerol <=> Cardiolipin + CMP (R02030, EC 2.7.8.41). Catalysed by cardiolipin synthase (CMP-forming): ET471_14325.
Phosphatidylglycerol => Cardiolipin. 2 Phosphatidylglycerol <=> Cardiolipin + Glycerol (R07390, EC 2.7.8.-). Catalysed by cardiolipin synthase A/B: ET471_14280.

Name of this pathway: Glycerophospholipid metabolism - Xylanimonas protaetiae
KEGG pathway xya00564
Class: Metabolism > Lipid metabolism
